GDP-L-fucose biosynthesis via de novo pathway in Sulfurovum lithotrophicum

Class: Nucleotide-sugar biosynthesis. Proteins placed by automatic annotation (unreviewed entries).

Sub-pathway: GDP-L-fucose from GDP-alpha-D-mannose
Step 2 of 2: GDP-L-fucose synthase (EC 1.1.1.271). Genes: fcl (YH65_07115, A0A7U4M1N0), fcl (YH65_02375, A0A7U4RQ52)
  GDP-beta-L-fucose + NADP(+) = GDP-4-dehydro-alpha-D-rhamnose + NADPH + H(+) [RHEA:18885]
